# Tryptophan metabolism - Peribacillus asahii
KEGG pathway pasa00380
Organism: Peribacillus asahii (Prokaryotes > Bacteria > Bacilli > Peribacillus)
Derived from the reference map by orthology, which does not show that the pathway is active here.
Class: Metabolism > Amino acid metabolism

[Reactions]
  3-Hydroxyanthranilate => 2-Amino-3-carboxymuconate semialdehyde. 3-Hydroxyanthranilate + Oxygen <=> 2-Amino-3-carboxymuconate semialdehyde (R02665, EC 1.13.11.6). Catalysed by 3-hydroxyanthranilate 3,4-dioxygenase: BAOM_0493.
  2-Amino-3-carboxymuconate semialdehyde => 2-Aminomuconate semialdehyde. 2-Amino-3-carboxymuconate semialdehyde <=> 2-Aminomuconate semialdehyde + CO2 (R04323, EC 4.1.1.45). Catalysed by aminocarboxymuconate-semialdehyde decarboxylase: BAOM_0494.
  2-Aminomuconate semialdehyde => 2-Aminomuconate. 2-Aminomuconate semialdehyde + NAD+ + H2O <=> 2-Aminomuconate + H+ + NADH (R03889, EC 1.2.1.32). Catalysed by aminomuconate-semialdehyde/2-hydroxymuconate-6-semialdehyde dehydrogenase: dmpC (BAOM_0496).
  Anthranilate => 3-Hydroxyanthranilate. Anthranilate + FADH2 + Oxygen <=> 3-Hydroxyanthranilate + FAD + H2O (R09517, EC 1.14.14.8). Catalysed by anthranilate 3-monooxygenase (FAD) / 4-hydroxyphenylacetate 3-monooxygenase: BAOM_0489; FAD reductase [NAD(P)H]: BAOM_0491.
  3-Hydroxyanthranilate => Cinnavalininate. 2 3-Hydroxyanthranilate + 4 Oxygen <=> Cinnavalininate + 2 Superoxide + 2 Hydrogen peroxide + 2 H+ (R02670, EC 1.11.1.6). Catalysed by catalase: katE (BAOM_4421), katE (BAOM_3343).
  Indole-3-acetaldehyde => Indole-3-acetate. Indole-3-acetaldehyde + NAD+ + H2O <=> Indole-3-acetate + NADH + H+ (R02678, EC 1.2.1.3). Catalysed by aldehyde dehydrogenase (NAD+): BAOM_0421, BAOM_1412.
  3-Hydroxykynurenamine => 4,8-Dihydroxyquinoline. 3-Hydroxykynurenamine + Oxygen <=> 4,8-Dihydroxyquinoline + Ammonia + Hydrogen peroxide (R04907, EC 1.4.3.4). Catalysed by monoamine oxidase: BAOM_2676.
  2-Oxoadipate => Glutaryl-CoA. 2-Oxoadipate + CoA + NAD+ <=> Glutaryl-CoA + CO2 + NADH + H+ (R01933, EC 1.2.1.-). Catalysed by dihydrolipoyl dehydrogenase: BAOM_0539, BAOM_1496, BAOM_3647; 2-oxoglutarate dehydrogenase E2 component (dihydrolipoamide succinyltransferase): BAOM_3188.
  Acetoacetyl-CoA => Acetyl-CoA. 2 Acetyl-CoA <=> CoA + Acetoacetyl-CoA (R00238, EC 2.3.1.9). Catalysed by acetyl-CoA C-acetyltransferase: BAOM_4770, BAOM_4901, BAOM_0261, BAOM_1351, BAOM_1763, BAOM_1844, BAOM_2181, BAOM_2189, BAOM_2856.
  5-Hydroxykynurenamine => 4,6-Dihydroxyquinoline. 5-Hydroxykynurenamine + H2O + Oxygen <=> 4,6-Dihydroxyquinoline + Ammonia + Hydrogen peroxide + H2O (R04908, EC 1.4.3.4). Catalysed by monoamine oxidase: BAOM_2676.
  Serotonin => 5-Hydroxyindoleacetaldehyde. Serotonin + H2O + Oxygen <=> 5-Hydroxyindoleacetaldehyde + Ammonia + Hydrogen peroxide (R02908, EC 1.4.3.4). Catalysed by monoamine oxidase: BAOM_2676.
  5-Hydroxyindoleacetaldehyde => 5-Hydroxyindoleacetate. 5-Hydroxyindoleacetaldehyde + NAD+ + H2O <=> 5-Hydroxyindoleacetate + H+ + NADH (R04903, EC 1.2.1.3). Catalysed by aldehyde dehydrogenase (NAD+): BAOM_0421, BAOM_1412.
  Tryptamine => Indole-3-acetaldehyde. Tryptamine + H2O + Oxygen <=> Indole-3-acetaldehyde + Ammonia + Hydrogen peroxide (R02173, EC 1.4.3.4). Catalysed by monoamine oxidase: BAOM_2676.
